2021364.4 (emmamglass/Gardnerella_Pangenome): Sphingolipid metabolism
Organism: Bifidobacteriaceae bacterium N170
3 reactions and 4 genes.
The model file names no subsystems; reactions are grouped by the subsystem or pathway that their identifiers have in BiGG, VMH, KEGG or MetaCyc, so a group may be only a fragment of its pathway.
Identifiers like vir:X953_15095 are KEGG genes, often of other species, which seem to stand in for this genome's matching genes.

1. Sulfatide sulfohydrolase, EC 3.1.6.1, 3.1.6.8
   Sulfatide + H2O <-> Cerebroside + Sulfate + H+  (cytosol)
   Genes: vir:X953_15095

2. Acylneuraminyl hydrolase, EC 3.2.1.18
   5-acetamido-3,5-dideoxy-D-glycero-beta-D-galacto-non-2-ulopyranosonate + Cerebroside <-> GM4 + H2O  (cytosol)
   Genes: bbp:BBPR_1794 or gvh:HMPREF9231_0063

3. R06099, EC 3.2.1.23
   LacCer + H2O <-> alpha-D-Galactose + Glucocerebroside  (cytosol)
   Genes: lrs:PX52LOC_03356

Genes: vir:X953_15095, lrs:PX52LOC_03356, bbp:BBPR_1794, gvh:HMPREF9231_0063